EMBL GEMs Vulcanibacillus modesticaldus BR: Transport, extracellular
Organism: Vulcanibacillus modesticaldus BR
42 reactions and 13 genes.
The model file names no subsystems; reactions are grouped by the subsystem or pathway that their identifiers have in BiGG, VMH, KEGG or MetaCyc, so a group may be only a fragment of its pathway.

1. 4 aminobutyrate reversible transport in via proton symport
   4-Aminobutanoate [extracellular space] + H+ [extracellular space] <=> 4-Aminobutanoate [cytosol] + H+ [cytosol]
   Genes: WP_069656183.1

2. Acetoacetate transport via proton symport
   Acetoacetate [extracellular space] + H+ [extracellular space] <=> Acetoacetate [cytosol] + H+ [cytosol]

3. Acetaldehyde reversible transport
   Acetaldehyde [extracellular space] <=> Acetaldehyde [cytosol]
   Genes: none (spontaneous)

4. L alanine reversible transport via proton symport
   L-Alanine [extracellular space] + H+ [extracellular space] <=> L-Alanine [cytosol] + H+ [cytosol]
   Genes: WP_069656927.1

5. Alanine-Sodium symporter
   L-Alanine [extracellular space] + Sodium [extracellular space] => L-Alanine [cytosol] + Sodium [cytosol]
   Genes: WP_069656927.1

6. D arabinose reversible transport
   D Arabinose [extracellular space] <=> D Arabinose [cytosol]

7. L arganine reversible transport via proton symport
   L-Arginine [extracellular space] + H+ [extracellular space] => L-Arginine [cytosol] + H+ [cytosol]

8. Benzoate transport (diffusion)
   Benzoate [extracellular space] <=> Benzoate [cytosol]
   Genes: none (spontaneous)

9. Lysine/Cadaverine antiporter
   1,5-Diaminopentane [cytosol] + H+ [extracellular space] + L-Lysine [extracellular space] => H+ [cytosol] + L-Lysine [cytosol] + 1,5-Diaminopentane [extracellular space]

10. Choline transport via proton symport
   Choline [extracellular space] + H+ [extracellular space] <=> Choline [cytosol] + H+ [cytosol]

11. CO2 transporter via diffusion
   CO2 [extracellular space] <=> CO2 [cytosol]
   Genes: none (spontaneous)

12. Cytidine transport in via sodium symport
   Cytidine [extracellular space] + Sodium [extracellular space] => Cytidine [cytosol] + Sodium [cytosol]
   Genes: WP_069657436.1

13. Deoxyadenosine transport in via proton symport
   Deoxyadenosine [extracellular space] + H+ [extracellular space] => Deoxyadenosine [cytosol] + H+ [cytosol]
   Genes: WP_069657436.1

14. Deoxycytidine transport in via proton symport
   Deoxycytidine [extracellular space] + H+ [extracellular space] => Deoxycytidine [cytosol] + H+ [cytosol]
   Genes: WP_069657436.1

15. D lactate transport via proton symport
   H+ [extracellular space] + D-Lactate [extracellular space] <=> H+ [cytosol] + D-Lactate [cytosol]
   Genes: WP_084024472.1

16. Deoxyuridine transport in via proton symport
   Deoxyuridine [extracellular space] + H+ [extracellular space] => Deoxyuridine [cytosol] + H+ [cytosol]
   Genes: WP_069657436.1

17. Ethanolamine transport via diffusion  extracellular
   Ethanolamine [extracellular space] <=> Ethanolamine [cytosol]

18. Glyceraldehyde facilitated diffusion
   D-Glyceraldehyde [extracellular space] <=> D-Glyceraldehyde [cytosol]

19. Glycerol transport via channel
   Glycerol [cytosol] <=> Glycerol [extracellular space]
   Genes: WP_069656769.1

20. Glycine reversible transport via proton symport
   Glycine [extracellular space] + H+ [extracellular space] <=> Glycine [cytosol] + H+ [cytosol]
   Genes: WP_069656927.1

21. Glutathione transport
   Reduced glutathione [extracellular space] => Reduced glutathione [cytosol]

22. Guanine reversible transport via proton symport
   Guanine [extracellular space] + H+ [extracellular space] => Guanine [cytosol] + H+ [cytosol]
   Genes: WP_084024070.1

23. H2O transport via diffusion
   H2O [extracellular space] <=> H2O [cytosol]
   Genes: none (spontaneous)

24. H2St
   Hydrogen sulfide [extracellular space] <=> Hydrogen sulfide [cytosol]
   Genes: none (spontaneous)

25. Hypoxanthine reversible transport via proton symport
   H+ [extracellular space] + Hypoxanthine [extracellular space] => H+ [cytosol] + Hypoxanthine [cytosol]
   Genes: WP_084024070.1

26. Potassium reversible transport  via proton symport
   H+ [extracellular space] + Potassium [extracellular space] => H+ [cytosol] + Potassium [cytosol]
   Genes: WP_069656733.1 or WP_069657428.1 or (WP_069656496.1 and WP_069656733.1) or (WP_069656733.1 and WP_069656881.1)

27. Melibiose transport in via symport
   H+ [extracellular space] + Melibiose [extracellular space] => H+ [cytosol] + Melibiose [cytosol]

28. Methanol diffusion
   Methanol [extracellular space] <=> Methanol [cytosol]

29. Sodium proton antiporter  HNA is 11
   Sodium [cytosol] + H+ [extracellular space] => H+ [cytosol] + Sodium [extracellular space]
   Genes: WP_084024248.1 or WP_084024314.1

30. Ammonia reversible transport
   Ammonium [extracellular space] <=> Ammonium [cytosol]
   Genes: none (spontaneous)

31. O2 transport  diffusion
   O2 [extracellular space] <=> O2 [cytosol]
   Genes: none (spontaneous)

32. L proline reversible transport via proton symport
   H+ [extracellular space] + L-Proline [extracellular space] <=> H+ [cytosol] + L-Proline [cytosol]
   Genes: WP_069656183.1 or WP_069657100.1

33. Na+/Proline-L symporter
   Sodium [extracellular space] + L-Proline [extracellular space] => Sodium [cytosol] + L-Proline [cytosol]
   Genes: WP_069657100.1

34. Putrescine/ornithine antiporter
   Ornithine [cytosol] + Putrescine [extracellular space] <=> Putrescine [cytosol] + Ornithine [extracellular space]

35. Pyridoxine transport via diffusion
   Pyridoxine [extracellular space] <=> Pyridoxine [cytosol]

36. Spermidine transport out via proton antiport
   Spermidine [cytosol] + H+ [extracellular space] => H+ [cytosol] + Spermidine [extracellular space]

37. Succinate transport out via proton antiport
   Succinate [cytosol] + H+ [extracellular space] => H+ [cytosol] + Succinate [extracellular space]

38. Thymidine transport in via sodium symport
   Sodium [extracellular space] + Thymidine [extracellular space] => Sodium [cytosol] + Thymidine [cytosol]
   Genes: WP_069657436.1

39. Thiamine transport in via proton symport
   H+ [extracellular space] + Thiamin [extracellular space] => H+ [cytosol] + Thiamin [cytosol]

40. Uridine transport in via proton symport
   H+ [extracellular space] + Uridine [extracellular space] => H+ [cytosol] + Uridine [cytosol]
   Genes: WP_069657436.1

41. Uridine transport in via sodium symport
   Sodium [extracellular space] + Uridine [extracellular space] => Sodium [cytosol] + Uridine [cytosol]
   Genes: WP_069657436.1

42. Xanthine reversible transport
   Xanthine [extracellular space] <=> Xanthine [cytosol]